Protoheme biosynthesis in Streptomyces aidingensis

Class: Porphyrin-containing compound metabolism. Proteins placed by automatic annotation (unreviewed entries).

Member: coproporphyrinogen III oxidase (coproporphyrin-forming) (EC 1.3.3.15). Genes: SAMN05421773_103109 (A0A1I1ILP8)
  coproporphyrinogen III + 3 O2 = coproporphyrin III + 3 H2O2 [RHEA:43436]
Member: coproporphyrin ferrochelatase (EC 4.99.1.9). Genes: cpfC (SAMN05421773_10342, A0A1I1IFY0)
  Fe-coproporphyrin III + 2 H(+) = coproporphyrin III + Fe(2+) [RHEA:49572]
